RNA degradation - Streptosporangium roseum
KEGG pathway sro03018
Organism: Streptosporangium roseum (Prokaryotes > Bacteria > Actinomycetota > Streptosporangium)
Genes are placed on KEGG's reference pathway by orthology. The organism may not use every step.
Class: Genetic Information Processing > Folding, sorting and degradation

The correct processing, quality control and turnover of cellular RNA molecules are critical to many aspects in the expression of genetic information. In eukaryotes, two major pathways of mRNA decay exist and both pathways are initiated by poly(A) shortening of the mRNA. In the 5' to 3' pathway, this is followed by decapping which then permits the 5' to 3' exonucleolytic degradation of transcripts. In the 3' to 5' pathway, the exosome, a large multisubunit complex, plays a key role. The exosome exists in archaeal cells, too. In bacteria, endoribonuclease E, a key enzyme involved in RNA decay and processing, organizes a protein complex called degradosome. RNase E or R interacts with the phosphate-dependent exoribonuclease polynucleotide phosphorylase, DEAD-box helicases, and additional factors in the RNA-degrading complex.

## Genes
Sros_7272: Ribonuclease E [K08300; EC 3.1.26.12]
Sros_8581: Phosphopyruvate hydratase [K01689; EC 4.2.1.11]
Sros_2132: Polyribonucleotide nucleotidyltransferase [K00962; EC 2.7.7.8]
Sros_0368: ATP-independent RNA helicase [K05592; EC 5.6.2.7]
Sros_5632: ATP-dependent DNA helicase RecQ [K03654; EC 5.6.2.4]
Sros_6926: ATP-dependent DNA helicase [K03654; EC 5.6.2.4]
Sros_7074: ATP-dependent DNA helicase RecQ [K03654; EC 5.6.2.4]
Sros_0407: transcription termination factor Rho [K03628]
Sros_1651: transcription termination factor Rho [K03628]
Sros_2218: 2',3'-cyclic-nucleotide 2'-phosphodiesterase [K18682; EC 3.1.-.-]
Sros_2169: conserved hypothetical protein [K12574; EC 3.1.-.-]
Sros_0529: class I heat-shock protein (chaperonin) [K04043]
Sros_4022: chaperone protein DnaK [K04043]
Sros_1155: chaperonin GroEL [K04077; EC 5.6.1.7]
Sros_4506: chaperonin GroEL [K04077; EC 5.6.1.7]
Sros_8910: chaperonin GroEL [K04077; EC 5.6.1.7]
Sros_8611: Polyphosphate kinase [K00937; EC 2.7.4.1]
Sros_2934: conserved hypothetical protein [K22468; EC 2.7.4.34]
Sros_9369: conserved hypothetical protein [K00974; EC 2.7.7.72, 3.1.3.-, 3.1.4.-]
